A KEGG organism pathway
Organism: Janthinobacterium lividum (Prokaryotes > Bacteria > Betaproteobacteria > Janthinobacterium)
The steps and any description are KEGG's general ones. This genome's genes are matched to them by orthology.

[Reactions]
  Anthranilate => Anthraniloyl-CoA. ATP + Anthranilate + CoA <=> AMP + Diphosphate + Anthraniloyl-CoA (R00982, EC 6.2.1.32). Catalysed by 2-aminobenzoate-CoA ligase: G3257_08190.
  Anthraniloyl-CoA => 2-Amino-5-oxocyclohex-1-enecarbonyl-CoA. Anthraniloyl-CoA + Oxygen + 2 NADH + 2 H+ <=> 2-Amino-5-oxocyclohex-1-enecarbonyl-CoA + H2O + 2 NAD+ (R03998, EC 1.14.13.40). Catalysed by anthraniloyl-CoA monooxygenase: G3257_08195.
  Anthraniloyl-CoA => 2-Amino-5-oxocyclohex-1-enecarbonyl-CoA. Anthraniloyl-CoA + Oxygen + 2 NADPH + 2 H+ <=> 2-Amino-5-oxocyclohex-1-enecarbonyl-CoA + H2O + 2 NADP+ (R03999, EC 1.14.13.40). Catalysed by anthraniloyl-CoA monooxygenase: G3257_08195.
  Phenol => 4-Hydroxybenzoate. 4-Hydroxybenzoate <=> Phenol + CO2 (R01238, EC 4.1.1.61). Catalysed by flavin prenyltransferase: G3257_00730.
  Benzamide => Benzoate. Benzamide + H2O <=> Benzoate + Ammonia (R05590, EC 3.5.1.4). Catalysed by amidase: G3257_10900, G3257_15950.
  3-Hydroxyaminophenol <=> Aminohydroquinone (R06988, EC 5.4.4.3). Catalysed by 3-(hydroxyamino)phenol mutase: glnA (G3257_06580).
  3-Hydroxyaminophenol <=> 4-Aminocatechol (R09284, EC 5.4.4.3). Catalysed by 3-(hydroxyamino)phenol mutase: glnA.
  Links 4-Nitrobenzoate and 4-Hydroxylaminobenzoate. 4-Nitrobenzoate + 2 NADPH + 2 H+ <=> 4-Hydroxylaminobenzoate + 2 NADP+ + H2O (R13557, EC 1.7.1.-). Catalysed by 4-nitrobenzoate reductase: G3257_24060.

This pathway is Aminobenzoate degradation - Janthinobacterium lividum.
KEGG pathway jlv00627
Class: Metabolism > Xenobiotics biodegradation and metabolism
